Lipid IV(A) biosynthesis in Marinobacter adhaerens HP15

Class: Glycolipid biosynthesis. Proteins placed by automatic annotation (unreviewed entries).

Sub-pathway: lipid IV(A) from (3R)-3-hydroxytetradecanoyl-[acyl-carrier-protein] and UDP-N-acetyl-alpha-D-glucosamine
Step 1 of 6: acyl-[acyl-carrier-protein]--UDP-N-acetylglucosamine O-acyltransferase (EC 2.3.1.129). Genes: lpxA (HP15_1178, E4PH06)
  a (3R)-hydroxyacyl-[ACP] + UDP-N-acetyl-alpha-D-glucosamine = a UDP-3-O-[(3R)-3-hydroxyacyl]-N-acetyl-alpha-D-glucosamine + holo-[ACP] [RHEA:67812]
Step 2 of 6: UDP-3-O-acyl-N-acetylglucosamine deacetylase (EC 3.5.1.108). Genes: lpxC (HP15_571, E4PP23)
  a UDP-3-O-[(3R)-3-hydroxyacyl]-N-acetyl-alpha-D-glucosamine + H2O = a UDP-3-O-[(3R)-3-hydroxyacyl]-alpha-D-glucosamine + acetate [RHEA:67816]
Step 4 of 6: UDP-2,3-diacylglucosamine diphosphatase (EC 3.6.1.54). Genes: lpxH (HP15_2192, E4PF76)
  UDP-2-N,3-O-bis[(3R)-3-hydroxytetradecanoyl]-alpha-D-glucosamine + H2O = 2-N,3-O-bis[(3R)-3-hydroxytetradecanoyl]-alpha-D-glucosaminyl 1-phosphate + UMP + 2 H(+) [RHEA:25213]
Step 6 of 6: tetraacyldisaccharide 4'-kinase (EC 2.7.1.130). Genes: lpxK (HP15_2063, E4PRB8)
  a lipid A disaccharide + ATP = a lipid IVA + ADP + H(+) [RHEA:67840]
